NADH repair

Organism: Rosa chinensis
Source: RchinensisCyc enzyme list, placed on PMN pathways by enzyme name (computationally predicted pathway/genome database)

Reactions in order:
1. NADH + H2O => (R)-NADHX (RXN-12754; spontaneous)
2. (R)-NADHX => (S)-NADHX (EC 5.1.99.6; RXN-12752)
   enzyme: NADHX epimerase, encoded by RcHm_v2.0_Chr7g0237681
3. NADH + H2O => (S)-NADHX (RXN-12753; spontaneous)
4. ATP + (S)-NADHX => H+ + phosphate + NADH + ADP (EC 4.2.1.93; 4.2.1.93-RXN)
   enzyme: ATP-dependent NADH-hydrate dehydratase, encoded by RcHm_v2.0_Chr0c32g0501471, RcHm_v2.0_Chr0c32g0501661, RcHm_v2.0_Chr3g0483801, RcHm_v2.0_Chr4g0417841
   follows step 2

Genes (5): RcHm_v2.0_Chr7g0237681, RcHm_v2.0_Chr0c32g0501471, RcHm_v2.0_Chr0c32g0501661, RcHm_v2.0_Chr3g0483801, RcHm_v2.0_Chr4g0417841

Identifier: PWY-6938
Pathway class: Generation of Precursor Metabolites and Energy
Evidence in the reference record: computational

Summary (from the reference record of this pathway):
Studies in the 1950's have shown that glyceraldehyde 3-phosphate dehydrogenase slowly catalyzes the formation of a hydrated form of NADH, called NADHX, from NADH [PMID 13174589]. The equilibrium of this hydration reaction is in favor (100/1) of the hydrated form [PMID 3061454], making the reaction virtually irreversible. In addition, NADHX can be formed spontaneously from NADH under slightly acidic conditions.

NADHX and NADPHX are inhibitors of several dehydrogenases [PMID 9851831] and it is thus important to eliminate them. This is achieved by the enzyme ATP-dependent NAD(P)H-hydrate dehydratase which has been originally described from yeast [Meinhart56]. Upon identification of the yeast enzyme it was found that homologs are found in the overwhelming majority of eukaryotes and prokaryotes. The human and yeast enzymes also accept (S)-NADPHX, with higher maximal activity [PMID 21994945].

Since both (R)-NADHX and (S)-NADHX are formed, but ATP-dependent NAD(P)H-hydrate dehydratase can only accept the S-form, the R form needs to be epimerized to the S-form before it can converted back to NADH. This is achieved by the enzyme NADHX epimerase [PMID 21994945].

While the two enzymes are encoded by two different genes in yeast and humans, in Escherichia coli a single bifunctional protein (encoded by the YjeF gene) is responsible for catalyzing both reactions. However, that protein differs from the eukaryotic proteins by using ADP rather than ATP to drive the dehydration reaction [PMID 21994945].
